terminal olefins biosynthesis II

Organism: Catharanthus roseus
Source: CroseusCyc enzyme list, placed on PMN pathways by enzyme name (computationally predicted pathway/genome database)

Identifier: PWY-7029
Synonyms: 1-alkenes biosynthesis II
Pathway class: Alkene Biosynthesis
Evidence in the reference record: computational

Summary (from the reference record of this pathway):
General Background Organisms produce hydrocarbons of different types by different mechanisms. Several mechanisms have been described for the production of hydrocarbons from fatty acids or their intermediates, including synthesis of alkanes from fatty aldehydes by decarbonylation (see alkane biosynthesis I and alkane biosynthesis II), synthesis of long-chain olefins by head-to head condensation of fatty acids (see for example hentriaconta-3,6,9,12,15,19,22,25,28-nonaene biosynthesis), and production of alkenes from fatty acids by decarboxylation (see terminal olefins biosynthesis I and terminal olefins biosynthesis II). 1-Alkenes are acyclic hydrocarbons with a single carbon-carbon double bond at the very end of the molecule. Terminal olefins are similar, but may contain additional double bonds throughout the molecule. They are natural products that have important industrial applications as both fuels and chemicals. 1-Alkenes have been reported to occur in both prokaryotes eukaryotes, and are produced by several mechanisms. One such mechanism is the decarbonylation of unsaturated fatty aldehydes [PMID 17731762, 3343228]. However, in some cases the alkenes are synthesized by decarboxylation of free fatty acids. Examples are 1-pentadecene in beetles of the genus Tribolium, 1-heptadecene and related higher unsaturated polyenes in plants such as Carthamus tinctorius [PMID 2583180, 3816783], and C23-C33 dienes and trienes in the green microalga Botryococcus braunii BOT88-2. About This Pathway The locations of double bonds and the stereochemistry of the n-alkadienes produced by the green algae Botryococcus braunii BOT88-2 resemble that of oleate, suggesting that oleate is the direct precursor of the n-alkadienes. Oleate is first extended by successive addition of C2 units derived from malonyl Co-A. Once the appropriate chain length is attained, the compound is decarboxylated and released from the complex. This system that has been named the elongation-decarboxylation mechanism. An isomerization system in Botryococcus braunii converts oleate to elaidate, resulting in production of both cis and trans dienes [PMID 12405558]. The cyanobacterium Synechococcus sp. PCC 7002 produces several terminal olefins [PMID 17731762], the major ones being 1-nonadecene and 1,14-nonadecadiene, although 1-octadecene and an unspecified form of octadecadiene are also formed [PMID 21531827]. These terminal olefins are produced from fatty-acyl-[acp] molecules that are one carbon shorter than the olefins in the same elongation-decarboxylation process that has been described in Botryococcus braunii. In Synechococcus sp. PCC 7002 this transformation is catalyzed by a single large polyketide synthase (PKS) that is encoded by the ols gene [PMID 21531827]. The synthase, which includes eight domains, catalyzes the transfer of the activated fatty acyl from a free carrier protein to an internal acyl-carrier protein module. Once loaded, a central extension module adds two carbons from malonyl-coenzyme A to the acyl-substrate (the third carbon is released as a CO2 molecule) and reduces the β-keto group to a β-hydroxyl. The β-hydroxyl group is activated via sulfation, and subsequently dehydrated, decarboxylated, and finally cleaved off as a terminal olefin [PMID 21531827].

Reaction steps:
1. a long-chain fatty acyl-[acyl-carrier protein] + malonyl-CoA + a reduced two electron carrier + H+ => a terminal olefin + 2 CO2 + a soluble [acyl-carrier protein] + coenzyme A + an oxidized electron carrier (EC 2.3.1; RXN-13260)
   enzyme: fatty-acyl-[acp] elongase/decarboxylase, encoded by CRO_118407

Genes (1): CRO_118407
